MapMan bin: Amino acid metabolism > aspartate group amino acid biosynthesis > aspartate-derived amino acids > methionine > salvage pathway > methylthioribose-1-phosphate isomerase (MTI)
Species: Arabidopsis thaliana
Database: MapMan bin assignment (MapMan store resource 532)
Identifier: 4.2.2.6.4.3
Parent bin: Amino acid metabolism > aspartate group amino acid biosynthesis > aspartate-derived amino acids > methionine > salvage pathway

Genes assigned to this bin (1):
- AT2G05830 (NagB/RpiA/CoA transferase-like superfamily protein)
